Tetrahydrofolate interconversion in endosymbiont of Escarpia spicata

Class: One-carbon metabolism. Proteins placed by automatic annotation (unreviewed entries).

Member: glycine hydroxymethyltransferase (EC 2.1.2.1). Genes: glyA (DIZ78_13465, A0A370DF34)
  (6R)-5,10-methylene-5,6,7,8-tetrahydrofolate + glycine + H2O = (6S)-5,6,7,8-tetrahydrofolate + L-serine [RHEA:15481]
Member: methylenetetrahydrofolate reductase (NADH) (EC 1.5.1.54); methylenetetrahydrofolate reductase [NAD(P)H] (EC 1.5.1.20). Genes: metF (DIZ78_04920, A0A370DTU8)
  (6S)-5-methyl-5,6,7,8-tetrahydrofolate + NAD(+) = (6R)-5,10-methylene-5,6,7,8-tetrahydrofolate + NADH + H(+) [RHEA:19821]
Member: methylenetetrahydrofolate dehydrogenase (NADP(+)) (EC 1.5.1.5); methenyltetrahydrofolate cyclohydrolase (EC 3.5.4.9). Genes: folD (DIZ78_03045, A0A370DR42)
  (6R)-5,10-methylene-5,6,7,8-tetrahydrofolate + NADP(+) = (6R)-5,10-methenyltetrahydrofolate + NADPH [RHEA:22812]
  (6R)-5,10-methenyltetrahydrofolate + H2O = (6R)-10-formyltetrahydrofolate + H(+) [RHEA:23700]
